One subsystem of EMBL GEMs Prevotellamassilia timonensis Marseille P2831, a genome-scale metabolic model of Prevotellamassilia timonensis Marseille P2831: 3 reactions and 2 genes.
The model file names no subsystems; reactions are grouped by the subsystem or pathway that their identifiers have in BiGG, VMH, KEGG or MetaCyc, so a group may be only a fragment of its pathway.

1. Glycine C acetyltransferase  irreversible, EC 2.3.1.37
   L-2-Amino-3-oxobutanoate + CoA -> Acetyl-CoA + Glycine  (cytosol)
   Genes: kbl [WP_071121700_1]

2. L-allo-Threonine Aldolase, EC 4.1.2.5
   L-Allo-threonine -> Acetaldehyde + Glycine  (cytosol)
   Genes: WP_071123637.1

3. Threonine aldolase, EC 4.1.2.5
   L-Threonine -> Acetaldehyde + Glycine  (cytosol)
   Genes: WP_071123637.1

Genes: kbl, WP_071123637.1

Subsystem: Glycine, serine, alanine, and threonine metabolism